Alpha-ribazole biosynthesis in Caballeronia catudaia

Class: Nucleoside biosynthesis. Proteins placed by automatic annotation (unreviewed entries).

Sub-pathway: alpha-ribazole from 5,6-dimethylbenzimidazole
Step 1 of 2: nicotinate-nucleotide--dimethylbenzimidazole phosphoribosyltransferase (EC 2.4.2.21). Genes: cobT (AWB75_04198, A0A158BY37)
  5,6-dimethylbenzimidazole + nicotinate beta-D-ribonucleotide = alpha-ribazole 5'-phosphate + nicotinate + H(+) [RHEA:11196]
